Degradation of flavonoids - Aureispira anguillae
KEGG pathway aup00946
Organism: Aureispira anguillae (Prokaryotes > Bacteria > Bacteroidota > Aureispira)
Projected from a reference pathway through KEGG orthologs, so not all of it need apply to this organism.
Only part of this genome's gene assignments is listed here.
Class: Metabolism > Biosynthesis of other secondary metabolites

[Reactions]
Daidzin => Daidzein. Daidzin + H2O <=> Daidzein + beta-D-Glucose (R13051, EC 3.2.1.21). Catalysed by beta-glucosidase: AsAng_0044040.
Genistin => Genistein. Genistin + H2O <=> Genistein + beta-D-Glucose (R13052, EC 3.2.1.21). Catalysed by beta-glucosidase: AsAng_0044040.
Isoquercitrin => Quercetin. Isoquercitrin + H2O <=> Quercetin + beta-D-Glucose (R13065, EC 3.2.1.21). Catalysed by beta-glucosidase: AsAng_0044040.
Naringenin 7-O-beta-D-glucoside => Naringenin. Naringenin 7-O-beta-D-glucoside + H2O <=> Naringenin + beta-D-Glucose (R13081, EC 3.2.1.21). Catalysed by beta-glucosidase: AsAng_0044040.
